Organism: Homo sapiens
Evidence: text mining, prediction, high-throughput screens or automatic expansion of pathway diagrams; not curated as such by hand

Text-mined or predicted regulation:
1. Transcription factors without a cited paper, each regulates transcription of [this gene product]: CTCF, E2F4, EGR1, ETS1, FOS, HNF4A, TFAP2C [PAZAR, DoRothEA confidence D]

Intercellular roles and location: intracellular

Target: TEDC2
Identifier: Q7L2K0
Protein name: Tubulin epsilon and delta complex protein 2